L-isoleucine biosynthesis in Saccharococcus thermophilus

Class: Amino-acid biosynthesis. Proteins placed by automatic annotation (unreviewed entries).

Sub-pathway: 2-oxobutanoate from L-threonine
Step 1 of 1: threonine ammonia-lyase (EC 4.3.1.19). Genes: ilvA (BDD39_001062, A0A846MDA9)
  L-threonine = 2-oxobutanoate + NH4(+) [RHEA:22108]

Sub-pathway: L-isoleucine from 2-oxobutanoate
Step 1 of 4: acetolactate synthase (EC 2.2.1.6). Genes: BDD39_002152 (A0A846MJ33), BDD39_002153 (A0A846MJ45)
  2 pyruvate + H(+) = (2S)-2-acetolactate + CO2 [RHEA:25249]
Step 2 of 4: ketol-acid reductoisomerase (NADP(+)) (EC 1.1.1.86); ketol-acid reductoisomerase [NAD(P)(+)] (EC 1.1.1.383). Genes: ilvC (BDD39_002151, A0A846MJ46)
  (2R)-2,3-dihydroxy-3-methylbutanoate + NADP(+) = (2S)-2-acetolactate + NADPH + H(+) [RHEA:22068]
  (2R,3R)-2,3-dihydroxy-3-methylpentanoate + NADP(+) = (S)-2-ethyl-2-hydroxy-3-oxobutanoate + NADPH + H(+) [RHEA:13493]
Step 3 of 4: dihydroxy-acid dehydratase (EC 4.2.1.9). Genes: ilvD (BDD39_001502, A0A846MED5)
  (2R,3R)-2,3-dihydroxy-3-methylpentanoate = (S)-3-methyl-2-oxopentanoate + H2O [RHEA:27694]
  (2R)-2,3-dihydroxy-3-methylbutanoate = 3-methyl-2-oxobutanoate + H2O [RHEA:24809]
Step 4 of 4: branched-chain-amino-acid transaminase (EC 2.6.1.42). Genes: ilvE (BDD39_002155, A0A846MJ44)
  L-valine + 2-oxoglutarate = 3-methyl-2-oxobutanoate + L-glutamate [RHEA:24813]
  L-isoleucine + 2-oxoglutarate = (S)-3-methyl-2-oxopentanoate + L-glutamate [RHEA:24801]
  L-leucine + 2-oxoglutarate = 4-methyl-2-oxopentanoate + L-glutamate [RHEA:18321]
